# Glycerophospholipid metabolism - Methanosphaera sp. ISO3-F5
KEGG pathway meis00564
Organism: Methanosphaera sp. ISO3-F5 (Prokaryotes > Archaea > Methanobacteriota > Methanosphaera)
The steps and any description are KEGG's general ones. This genome's genes are matched to them by orthology.
Class: Metabolism > Lipid metabolism

## Reactions
- Glycerone phosphate => sn-Glycerol 1-phosphate. sn-Glycerol 1-phosphate + NAD+ <=> Glycerone phosphate + NADH + H+ (R05679, EC 1.1.1.261). Catalysed by glycerol-1-phosphate dehydrogenase [NAD(P)+]: PXD04_10990.
- sn-Glycerol 1-phosphate => 3-(O-Geranylgeranyl)-sn-glycerol 1-phosphate. Geranylgeranyl diphosphate + sn-Glycerol 1-phosphate <=> Diphosphate + 3-(O-Geranylgeranyl)-sn-glycerol 1-phosphate (R04158, EC 2.5.1.41). Catalysed by phosphoglycerol geranylgeranyltransferase: PXD04_01065.
- 3-(O-Geranylgeranyl)-sn-glycerol 1-phosphate => 2,3-Bis-(O-geranylgeranyl)-sn-glycerol 1-phosphate. Geranylgeranyl diphosphate + 3-(O-Geranylgeranyl)-sn-glycerol 1-phosphate <=> Diphosphate + 2,3-Bis-(O-geranylgeranyl)-sn-glycerol 1-phosphate (R04520, EC 2.5.1.42). Catalysed by geranylgeranylglycerol-phosphate geranylgeranyltransferase: PXD04_06245.
- 2,3-Bis-(O-geranylgeranyl)-sn-glycerol 1-phosphate => CDP-2,3-bis-(O-geranylgeranyl)-sn-glycerol. CTP + 2,3-Bis-(O-geranylgeranyl)-sn-glycerol 1-phosphate <=> Diphosphate + CDP-2,3-bis-(O-geranylgeranyl)-sn-glycerol (R08966, EC 2.7.7.67). Catalysed by CDP-2,3-bis-(O-geranylgeranyl)-sn-glycerol synthase: PXD04_05735.
- CDP-2,3-bis-(O-geranylgeranyl)-sn-glycerol => 2,3-Bis-(O-geranylgeranyl)-sn-glycero-1-phospho-L-serine. CDP-2,3-bis-(O-geranylgeranyl)-sn-glycerol + L-Serine <=> CMP + 2,3-Bis-(O-geranylgeranyl)-sn-glycero-1-phospho-L-serine (R10255, EC 2.7.8.38). Catalysed by archaetidylserine synthase: pssA (PXD04_00100).
- 2,3-Bis-(O-geranylgeranyl)-sn-glycerol 1-phosphate => 2,3-Bis-(O-phytanyl)-sn-glycerol 1-phosphate. 2,3-Bis-(O-phytanyl)-sn-glycerol 1-phosphate + 8 NAD+ <=> 2,3-Bis-(O-geranylgeranyl)-sn-glycerol 1-phosphate + 8 NADH + 8 H+ (R10325, EC 1.3.1.101). Catalysed by digeranylgeranylglycerophospholipid reductase: PXD04_00860, PXD04_02310, PXD04_02685.
- 2,3-Bis-(O-geranylgeranyl)-sn-glycerol 1-phosphate => 2,3-Bis-(O-phytanyl)-sn-glycerol 1-phosphate. 2,3-Bis-(O-phytanyl)-sn-glycerol 1-phosphate + 8 NADP+ <=> 2,3-Bis-(O-geranylgeranyl)-sn-glycerol 1-phosphate + 8 NADPH + 8 H+ (R10326, EC 1.3.1.101). Catalysed by digeranylgeranylglycerophospholipid reductase: PXD04_00860, PXD04_02310, PXD04_02685.
- 2,3-Bis-(O-geranylgeranyl)-sn-glycerol 1-phosphate => 2,3-Bis-(O-phytanyl)-sn-glycerol 1-phosphate. 2,3-Bis-(O-phytanyl)-sn-glycerol 1-phosphate + Acceptor <=> 2,3-Bis-(O-geranylgeranyl)-sn-glycerol 1-phosphate + Reduced acceptor (R10331, EC 1.3.7.11). Catalysed by digeranylgeranylglycerophospholipid reductase: PXD04_00860, PXD04_02310, PXD04_02685.
- Glycerone phosphate => sn-Glycerol 1-phosphate. sn-Glycerol 1-phosphate + NADP+ <=> Glycerone phosphate + NADPH + H+ (R05680, EC 1.1.1.261). Catalysed by glycerol-1-phosphate dehydrogenase [NAD(P)+]: PXD04_10990.
